Complex: Predicted complex HK2-NUBP2-NUBPL
Organism: Homo sapiens
Complex Portal accession: CPX-14616

Components:
- HK2 (Hexokinase-2, UniProt P52789)
- NUBPL (Iron-sulfur cluster transfer protein NUBPL, UniProt Q8TB37)
- NUBP2 (Cytosolic Fe-S cluster assembly factor NUBP2, UniProt Q9Y5Y2)

hu.MAP: huMAP3_08681.1
Evidence: machine learning method evidence used in automatic assertion (ECO:0008004)